C21-steroid hormone metabolism in Sousa chinensis

Class: Lipid metabolism. Proteins placed by automatic annotation (unreviewed entries).

Member: cholesterol monooxygenase (side-chain-cleaving) (EC 1.14.15.6). Genes: DBR06_SOUSAS9710081 (A0A484GGU7)
  6 reduced [adrenodoxin] + cholesterol + 3 O2 + 6 H(+) = 4-methylpentanal + pregnenolone + 6 oxidized [adrenodoxin] + 4 H2O [RHEA:35739]
  (20R,22R)-20,22-dihydroxycholesterol + 2 reduced [adrenodoxin] + O2 + 2 H(+) = 4-methylpentanal + pregnenolone + 2 oxidized [adrenodoxin] + 2 H2O [RHEA:34343]
  2 reduced [adrenodoxin] + cholesterol + O2 + 2 H(+) = (22R)-hydroxycholesterol + 2 oxidized [adrenodoxin] + H2O [RHEA:34335]
